Peptidoglycan biosynthesis in unclassified Oscillospiraceae (metagenomic species pangenome msp_1030)
Subsystem of Gut microbiome atlas model msp_1030, a genome-scale metabolic model of unclassified Oscillospiraceae (metagenomic species pangenome msp_1030). It holds 6 reactions.
The model file names no subsystems; reactions are grouped by the subsystem or pathway that their identifiers have in BiGG, VMH, KEGG or MetaCyc, so a group may be only a fragment of its pathway.

reaction | equation | compartment | EC | gene rule | PMID
Undecaprenyl-diphosphate phosphohydrolase | H2O + Bactoprenyl diphosphate → Phosphate + H+ + Undecaprenylphosphate | cytosol | 3.6.1.27 | - | -
UDPMurAc(oyl-L-Ala-D-gamma-Glu-L-Lys-D-Ala-D-Ala):undecaprenyl- | Undecaprenylphosphate + UDPMurAc(oyl-L-Ala-D-gamma-Glu-L-Lys-D-Ala-D-Ala) ⇌ UMP + MurAc(oyl-L-Ala-D-gamma-Glu-L-Lys-D-Ala-D-Ala)-diphospho- undecaprenol | cytosol | 2.7.8.13 | - | -
UDPMurAc(oyl-L-Ala-D-gamma-Glu-L-Lys-D-Ala-D-Ala):undecaprenyl- | Undecaprenylphosphate + UDP-N-acetylmuramoyl-L-alanyl-D-glutamyl-6-carboxy-L-lysyl-D-alanyl- D-alanine ⇌ UMP + Undecaprenyl-diphospho-N-acetylmuramoyl-L-alanyl-D-glutamyl-meso-2-6-diaminopimeloyl-D-alanyl-D-alanine | cytosol | 2.7.8.13 | - | -
UDP-N-acetylglucosamine-N-acetylmuramyl-(pentapeptide)pyrophosphoryl-undecaprenol N-acetylglucosamine transferase | UDP-N-acetylglucosamine + Undecaprenyl-diphospho-N-acetylmuramoyl-L-alanyl-D-glutamyl-meso-2-6-diaminopimeloyl-D-alanyl-D-alanine ⇌ UDP + Undecaprenyl-diphospho-N-acetylmuramoyl--N-acetylglucosamine-L-ala-D-glu-meso-2-6-diaminopimeloyl-D-ala-D-ala | cytosol | 2.4.1.227 | - | -
UDP-N-acetylglucosamine-N-acetylmuramyl-(pentapeptide)pyrophosphoryl-undecaprenol N-acetylglucosamine transferase | UDP-N-acetylglucosamine + MurAc(oyl-L-Ala-D-gamma-Glu-L-Lys-D-Ala-D-Ala)-diphospho- undecaprenol ⇌ UDP + Undecaprenyl-diphospho-N-acetylmuramoyl-(N-acetylglucosamine)-L-alanyl-gamma-D-glutamyl-L-lysyl-D-alanyl-D-alanine | cytosol | 2.4.1.227 | - | -
Undecaprenyl-diphospho-N-acetylmuramoyl-(N-acetylglucosamine)- | ATP + NH3 + Undecaprenyl-diphospho-N-acetylmuramoyl-(N-acetylglucosamine)-L-alanyl-gamma-D-glutamyl-L-lysyl-D-alanyl-D-alanine → ADP + Phosphate + H+ + Undecaprenyl-diphospho-N-acetylmuramoyl-(N-acetylglucosamine)-L-alanyl-D-isoglutaminyl-L-lysyl-D-alanyl-D-alanine | cytosol | 6.3.1.2 | - | -